One subsystem of iIN800 (YeastsModels), a genome-scale metabolic model of Saccharomyces cerevisiae S288C: 35 reactions and 24 genes.

reaction | equation | compartment | EC | gene rule | PMID
Cytidine deaminase | cytidine_C9H13N3O5 → NH3_H3N + uridine_C9H12N2O6 | cytosol | 3.5.4.5 | CDD1 [YLR245C] | -
Deoxycytidylate deaminase | dCMP_C9H14N3O7P ⇌ dUMP_C9H13N2O8P + NH3_H3N | cytosol | 3.5.4.12 | DCD1 [YHR144C] | -
Thymidylate synthase | 5,10-methylenetetrahydrofolate_C20H23N7O6 + dUMP_C9H13N2O8P → dihydrofolate_C19H21N7O6 + dTMP_C10H15N2O8P | cytosol | 2.1.1.45 | CDC21 [YOR074C] | -
Thymidylate kinase | ATP_C10H16N5O13P3 + dTMP_C10H15N2O8P ⇌ ADP_C10H15N5O10P2 + dTDP_C10H16N2O11P2 | cytosol | 2.7.4.9 | CDC8 [YJR057W] | -
Cytidylate kinase | ATP_C10H16N5O13P3 + dCMP_C9H14N3O7P ⇌ ADP_C10H15N5O10P2 + dCDP_C9H15N3O10P2 | cytosol | 2.7.4.14 | - | -
Cytidylate kinase | ATP_C10H16N5O13P3 + CMP_C9H14N3O8P ⇌ ADP_C10H15N5O10P2 + CDP_C9H15N3O11P2 | cytosol | 2.7.4.14 | - | -
Uridylate kinase | ATP_C10H16N5O13P3 + UMP_C9H13N2O9P ⇌ ADP_C10H15N5O10P2 + UDP_C9H14N2O12P2 | cytosol | 2.7.4.- | URA6 [YKL024C] | -
CTP synthase 1 | ATP_C10H16N5O13P3 + NH3_H3N + UTP_C9H15N2O15P3 → ADP_C10H15N5O10P2 + CTP_C9H16N3O14P3 + phosphate_H3O4P | cytosol | 6.3.4.2 | URA7 [YBL039C] | -
Purine nucleoside phosphorylase | deoxyuridine_C9H12N2O5 + phosphate_H3O4P ⇌ 2-deoxyribose 1-phosphate_C5H11O7P + uracil_C4H4N2O2 | cytosol | 2.4.2.1 | PNP1 [YLR209C] | -
Purine nucleoside phosphorylase | phosphate_H3O4P + thymidine_C10H14N2O5 ⇌ 2-deoxyribose 1-phosphate_C5H11O7P + thymine_C5H6N2O2 | cytosol | 2.4.2.1 | PNP1 [YLR209C] | -
tRNA pseudouridine synthase 3 | D-ribose 5-phosphate_C5H11O8P + uracil_C4H4N2O2 ⇌ pseudouridine 5'-phosphate_C9H13N2O9P | cytosol | 5.4.99.- | DEG1 [YFL001W] | -
tRNA pseudouridine synthase 1 | D-ribose 5-phosphate_C5H11O8P + uracil_C4H4N2O2 ⇌ pseudouridine 5'-phosphate_C9H13N2O9P | cytosol | 5.4.99.- | PUS1 [YPL212C] | -
tRNA pseudouridine synthase 2 | D-ribose 5-phosphate_C5H11O8P + uracil_C4H4N2O2 ⇌ pseudouridine 5'-phosphate_C9H13N2O9P | cytosol | 5.4.99.- | PUS2 [YGL063W] | -
tRNA pseudouridine synthase 4 | D-ribose 5-phosphate_C5H11O8P + uracil_C4H4N2O2 ⇌ pseudouridine 5'-phosphate_C9H13N2O9P | cytosol | 5.4.99.- | PUS4 [YNL292W] | -
Uracil phosphoribosyltransferase | 5-phospho-alpha-D-ribose 1-diphosphate_C5H13O14P3 + uracil_C4H4N2O2 → diphosphate_H4O7P2 + UMP_C9H13N2O9P | cytosol | 2.4.2.9 | FUR1 [YHR128W] | -
Orotate phosphoribosyltransferase 2 | 5-phospho-alpha-D-ribose 1-diphosphate_C5H13O14P3 + orotate_C5H4N2O4 ⇌ orotidine 5'-phosphate_C10H13N2O11P + diphosphate_H4O7P2 | cytosol | 2.4.2.10 | URA10 [YMR271C] | -
Orotidine 5'-phosphate decarboxylase | orotidine 5'-phosphate_C10H13N2O11P → CO2_CO2 + UMP_C9H13N2O9P | cytosol | 4.1.1.23 | URA3 [YEL021W] | -
Orotate phosphoribosyltransferase 1 | 5-phospho-alpha-D-ribose 1-diphosphate_C5H13O14P3 + orotate_C5H4N2O4 ⇌ orotidine 5'-phosphate_C10H13N2O11P + diphosphate_H4O7P2 | cytosol | 2.4.2.10 | URA5 [YML106W] | -
CTP synthase 2 | ATP_C10H16N5O13P3 + NH3_H3N + UTP_C9H15N2O15P3 → ADP_C10H15N5O10P2 + CTP_C9H16N3O14P3 + phosphate_H3O4P | cytosol | 6.3.4.2 | URA8 [YJR103W] | -
Uridine kinase | GTP_C10H16N5O14P3 + uridine_C9H12N2O6 → GDP_C10H15N5O11P2 + UMP_C9H13N2O9P | cytosol | 2.7.1.48 | URK1 [YNR012W] | -
Uridine kinase | ATP_C10H16N5O13P3 + uridine_C9H12N2O6 → ADP_C10H15N5O10P2 + UMP_C9H13N2O9P | cytosol | 2.7.1.48 | URK1 [YNR012W] | -
Cytidine deaminase | deoxycytidine_C9H13N3O4 → deoxyuridine_C9H12N2O5 + NH3_H3N | cytosol | 3.5.4.5 | CDD1 [YLR245C] | -
Thymidine (deoxyuridine) kinase | ATP_C10H16N5O13P3 + deoxyuridine_C9H12N2O5 → ADP_C10H15N5O10P2 + dUMP_C9H13N2O8P | cytosol | 2.7.1.21 | - | -
Deoxyuridine 5'-triphosphate nucleotidohydrolase | dUTP_C9H15N2O14P3 → dUMP_C9H13N2O8P + diphosphate_H4O7P2 | cytosol | 3.6.1.23 | DUT1 [YBR252W] | -
Cytosine deaminase | cytosine_C4H5N3O → NH3_H3N + uracil_C4H4N2O2 | cytosol | 3.5.4.1 | FCY1 [YPR062W] | -
Thioredoxin reductase 1 | NADPH_C21H30N7O17P3 + thioredoxin disulfide_C6H7NO2S2R2 → NADP(+)_C21H28N7O17P3 + thioredoxin dithiol_C6H9NO2S2R2 | cytosol | 1.8.1.9 | TRR1 [YDR353W] | -
Thioredoxin reductase 2, mitochondrial | NADPH_C21H30N7O17P3 + thioredoxin disulfide_C6H7NO2S2R2 → NADP(+)_C21H28N7O17P3 + thioredoxin dithiol_C6H9NO2S2R2 | mitochondrion | 1.8.1.9 | TRR2 [YHR106W] | -
Thymidine (deoxyuridine) kinase | ATP_C10H16N5O13P3 + thymidine_C10H14N2O5 → ADP_C10H15N5O10P2 + dTMP_C10H15N2O8P | cytosol | 2.7.1.21 | - | -
Aspartate carbamoyltransferase | carbamoyl phosphate_CH4NO5P + L-aspartate_C4H7NO4 → N-carbamoyl-L-aspartate_C5H8N2O5 + phosphate_H3O4P | cytosol | 2.1.3.2 | URA2 [YJL130C] | -
Dihydroorotase | N-carbamoyl-L-aspartate_C5H8N2O5 ⇌ (S)-dihydroorotate_C5H6N2O4 | cytosol | 3.5.2.3 | URA4 [YLR420W] | -
Dihydroorotate dehydrogenase | (S)-dihydroorotate_C5H6N2O4 [cytosol] + ubiquinone-9_C54H82O4 [mitochondrion] ⇌ orotate_C5H4N2O4 [cytosol] + ubiquinol [mitochondrion] | several | 1.3.3.1 | URA1 [YKL216W] | -
Dihydroorotate dehydrogenase | (S)-dihydroorotate_C5H6N2O4 + oxygen_O ⇌ hydrogen peroxide_H2O2 + orotate_C5H4N2O4 | cytosol | 1.3.3.1 | URA1 [YKL216W] | -
CTP synthase 1 | ATP_C10H16N5O13P3 + L-glutamine_C5H10N2O3 + UTP_C9H15N2O15P3 → ADP_C10H15N5O10P2 + CTP_C9H16N3O14P3 + L-glutamate_C5H9NO4 + phosphate_H3O4P | cytosol | 6.3.4.2 | URA7 [YBL039C] | -
CTP synthase 2 | ATP_C10H16N5O13P3 + L-glutamine_C5H10N2O3 + UTP_C9H15N2O15P3 → ADP_C10H15N5O10P2 + CTP_C9H16N3O14P3 + L-glutamate_C5H9NO4 + phosphate_H3O4P | cytosol | 6.3.4.2 | URA8 [YJR103W] | -
Uridine kinase | cytidine_C9H13N3O5 + GTP_C10H16N5O14P3 → CMP_C9H14N3O8P + GDP_C10H15N5O11P2 | cytosol | 2.7.1.48 | URK1 [YNR012W] | -

Genes: CDC21, CDC8, CDD1, DCD1, DEG1, DUT1, FCY1, FUR1, PNP1, PUS1, PUS2, PUS4, URA1, TRR1, TRR2, URA10, URA2, URA3, URA4, URA5, URA6, URA7, URA8, URK1

Subsystem: Pyrimidine metabolism